Organism: Saccharopolyspora phatthalungensis. Proteins placed by automatic annotation (unreviewed entries).

Sub-pathway: pyridoxal 5'-phosphate from pyridoxine 5'-phosphate
Step 1 of 1: pyridoxal 5'-phosphate synthase (EC 1.4.3.5). Genes: pdxH (BJ970_001311, A0A840Q198)
  pyridoxine 5'-phosphate + O2 = pyridoxal 5'-phosphate + H2O2 [RHEA:15149]
  pyridoxamine 5'-phosphate + O2 + H2O = pyridoxal 5'-phosphate + H2O2 + NH4(+) [RHEA:15817]

Pathway: pyridoxal 5'-phosphate salvage (cofactor metabolism) in Saccharopolyspora phatthalungensis.
